L-leucine biosynthesis in Thiospirillum jenense

Class: Amino-acid biosynthesis. Proteins placed by automatic annotation (unreviewed entries).

Sub-pathway: L-leucine from 3-methyl-2-oxobutanoate
Step 1 of 4: 2-isopropylmalate synthase (EC 2.3.3.13). Genes: leuA (HUK38_13785, A0A839HFV3), leuA (HUK38_11680, A0A839HND5)
  3-methyl-2-oxobutanoate + acetyl-CoA + H2O = (2S)-2-isopropylmalate + CoA + H(+) [RHEA:21524]
Step 2 of 4: 3-isopropylmalate dehydratase (EC 4.2.1.33). Genes: leuD (HUK38_03650, A0A839H650), leuC (HUK38_08615, A0A839HBB2)
  (2R,3S)-3-isopropylmalate = (2S)-2-isopropylmalate [RHEA:32287]
Step 3 of 4: 3-isopropylmalate dehydrogenase (EC 1.1.1.85). Genes: leuB (HUK38_10025, A0A839HDI9)
  (2R,3S)-3-isopropylmalate + NAD(+) = 4-methyl-2-oxopentanoate + CO2 + NADH [RHEA:32271]
Step 4 of 4: branched-chain-amino-acid transaminase (EC 2.6.1.42). Genes: ilvE (HUK38_02930, A0A839H5D3)
  L-leucine + 2-oxoglutarate = 4-methyl-2-oxopentanoate + L-glutamate [RHEA:18321]
  L-isoleucine + 2-oxoglutarate = (S)-3-methyl-2-oxopentanoate + L-glutamate [RHEA:24801]
  L-valine + 2-oxoglutarate = 3-methyl-2-oxobutanoate + L-glutamate [RHEA:24813]

Not placed at a step:
Other members. Genes: HUK38_00895 (A0A839HBF8)
